One subsystem of EMBL GEMs Dehalogenimonas lykanthroporepellens BL DC 9, a genome-scale metabolic model of Dehalogenimonas lykanthroporepellens BL DC 9: 7 reactions and 5 genes.
The model file names no subsystems; reactions are grouped by the subsystem or pathway that their identifiers have in BiGG, VMH, KEGG or MetaCyc, so a group may be only a fragment of its pathway.

reaction | equation | compartment | EC | gene rule | PMID
Aconitase | Citrate <-> Isocitrate | cytosol | 4.2.1.3 | WP_013217829.1 and WP_013217830.1 | -
Isocitrate dehydrogenase (NADP) | Isocitrate + NADP+ <-> 2-Oxoglutarate + CO2 + NADPH | cytosol | 1.1.1.42 | - | -
Oxoglutarate dehydrogenase (dihydrolipoamide S-succinyltransferase) | CoA + S Succinyldihydrolipoamide -> Succinyl-CoA + Dihydrolipoamide | cytosol | 2.3.1.61 | - | -
Citrate lyase | Citrate -> Acetate + Oxaloacetate | cytosol | 4.1.3.6 | - | -
Malate dehydrogenase | L-Malate + NAD+ <-> H+ + NADH + Oxaloacetate | cytosol | 1.1.1.37 | WP_013217832.1 | -
Fumarate reductase | Fumarate + Menaquinol 8 -> Menaquinone 8 + Succinate | cytosol | - | - | -
Fumarase | Fumarate + H2O <-> L-Malate | cytosol | 4.2.1.2 | WP_013217833.1 and WP_013217834.1 | -

Subsystem: Citric Acid Cycle